# Pantothenate and CoA biosynthesis - Pseudomonas lijiangensis
KEGG pathway plij00770
Organism: Pseudomonas lijiangensis (Prokaryotes > Bacteria > other Gammaproteobacteria > Pseudomonas)
The steps and any description are KEGG's general ones. This genome's genes are matched to them by orthology.
Class: Metabolism > Metabolism of cofactors and vitamins

## Pantothenate biosynthesis, valine/L-aspartate => pantothenate (module M00119, complete in this genome)
Step 1: L-Valine <=> 3-Methyl-2-oxobutanoic acid. L-Valine + 2-Oxoglutarate <=> 3-Methyl-2-oxobutanoic acid + L-Glutamate (R01214, EC 2.6.1.42). Catalysed by branched-chain amino acid aminotransferase: KQP88_05260, KQP88_21015.
Step 2: 3-Methyl-2-oxobutanoic acid => 2-Dehydropantoate. 5,10-Methylenetetrahydrofolate + 3-Methyl-2-oxobutanoic acid + H2O <=> Tetrahydrofolate + 2-Dehydropantoate (R01226, EC 2.1.2.11). Catalysed by 3-methyl-2-oxobutanoate hydroxymethyltransferase: panB (KQP88_03915).
Step 3: 2-Dehydropantoate <=> (R)-Pantoate. (R)-Pantoate + NADP+ <=> 2-Dehydropantoate + NADPH + H+ (R02472, EC 1.1.1.169). Catalysed by 2-dehydropantoate 2-reductase: KQP88_14270, KQP88_19845.
Step 4: New starting compound: L-Aspartate => beta-Alanine. L-Aspartate <=> beta-Alanine + CO2 (R00489, EC 4.1.1.11). Catalysed by aspartate 1-decarboxylase: KQP88_03905.
Step 5: (R)-Pantoate + beta-Alanine => Pantothenate. ATP + (R)-Pantoate + beta-Alanine <=> AMP + Diphosphate + Pantothenate (R02473, EC 6.3.2.1). Catalysed by pantoate--beta-alanine ligase: panC (KQP88_03910).

## Coenzyme A biosynthesis, pantothenate => CoA (module M00120, complete in this genome)
Step 1: Pantothenate => D-4'-Phosphopantothenate. ATP + Pantothenate <=> ADP + D-4'-Phosphopantothenate (R03018, EC 2.7.1.33). Catalysed by type III pantothenate kinase: KQP88_21955.
Step 2: D-4'-Phosphopantothenate => (R)-4'-Phosphopantothenoyl-L-cysteine. CTP + D-4'-Phosphopantothenate + L-Cysteine <=> CMP + Diphosphate + (R)-4'-Phosphopantothenoyl-L-cysteine (R04231, EC 6.3.2.5). Catalysed by phosphopantothenoylcysteine decarboxylase / phosphopantothenate---cysteine ligase: coaBC (KQP88_00735).
Step 3: (R)-4'-Phosphopantothenoyl-L-cysteine => Pantetheine 4'-phosphate. (R)-4'-Phosphopantothenoyl-L-cysteine <=> Pantetheine 4'-phosphate + CO2 (R03269, EC 4.1.1.36). Catalysed by phosphopantothenoylcysteine decarboxylase / phosphopantothenate---cysteine ligase: coaBC.
Step 4: Pantetheine 4'-phosphate <=> Dephospho-CoA. ATP + Pantetheine 4'-phosphate <=> Diphosphate + Dephospho-CoA (R03035, EC 2.7.7.3). Catalysed by pantetheine-phosphate adenylyltransferase: coaD (KQP88_01845).
Step 5: Dephospho-CoA => CoA. ATP + Dephospho-CoA <=> ADP + CoA (R00130, EC 2.7.1.24). Catalysed by dephospho-CoA kinase: coaE (KQP88_20530).

## Further reactions
- 3-Aminopropanal => beta-Alanine. 3-Aminopropanal + NAD+ + H2O <=> beta-Alanine + NADH + H+ (R00904, EC 1.2.1.3). Catalysed by aldehyde dehydrogenase (NAD+): KQP88_23865, KQP88_06810.
- Pantetheine 4'-phosphate <=> Dephospho-CoA. Dephospho-CoA + H2O <=> Pantetheine 4'-phosphate + AMP (R03036, EC 3.6.1.9). Catalysed by nucleoside triphosphate diphosphatase: mazG (KQP88_18015).
- Acyl-carrier protein => Pantetheine 4'-phosphate + Apo-[acyl-carrier protein]. Acyl-carrier protein + H2O <=> Pantetheine 4'-phosphate + Apo-[acyl-carrier protein] (R01623, EC 3.1.4.14). Catalysed by acyl carrier protein phosphodiesterase: KQP88_19655.
- Pyruvate => (S)-2-Acetolactate. (S)-2-Acetolactate + CO2 <=> 2 Pyruvate (R00226, EC 2.2.1.6). Catalysed by acetolactate synthase I/II/III large subunit: KQP88_04025, KQP88_18175; acetolactate synthase I/III small subunit: ilvN (KQP88_04030).
- (S)-2-Acetolactate => (R)-2,3-Dihydroxy-3-methylbutanoate. (R)-2,3-Dihydroxy-3-methylbutanoate + NADP+ <=> (S)-2-Acetolactate + NADPH + H+ (R04439, EC 1.1.1.86). Catalysed by ketol-acid reductoisomerase: ilvC (KQP88_04035).
- (R)-2,3-Dihydroxy-3-methylbutanoate => 3-Methyl-2-oxobutanoic acid. (R)-2,3-Dihydroxy-3-methylbutanoate <=> 3-Methyl-2-oxobutanoic acid + H2O (R04441, EC 4.2.1.9). Catalysed by dihydroxy-acid dehydratase: ilvD (KQP88_01815).
- Pantetheine => Pantetheine 4'-phosphate. ATP + Pantetheine <=> ADP + Pantetheine 4'-phosphate (R02971, EC 2.7.1.33). Catalysed by type III pantothenate kinase: KQP88_21955.
- N-((R)-Pantothenoyl)-L-cysteine => (R)-4'-Phosphopantothenoyl-L-cysteine. ATP + N-((R)-Pantothenoyl)-L-cysteine <=> ADP + (R)-4'-Phosphopantothenoyl-L-cysteine (R04391, EC 2.7.1.33). Catalysed by type III pantothenate kinase: KQP88_21955.

## Modules complete in this genome
- Valine/isoleucine biosynthesis, pyruvate => valine / 2-oxobutanoate => isoleucine (M00019)
- Pantothenate biosynthesis, valine/L-aspartate => pantothenate (M00119)
- Coenzyme A biosynthesis, pantothenate => CoA (M00120)
